Urea cycle in Leishmania donovani

Class: Nitrogen metabolism. Proteins placed by automatic annotation (unreviewed entries).

Sub-pathway: L-ornithine and urea from L-arginine
Step 1 of 1: arginase (EC 3.5.3.1). Genes: LdCL_350019800 (A0A3S7X949)
  L-arginine + H2O = urea + L-ornithine [RHEA:20569]
